# Biotin metabolism - Sulfurimonas lithotrophica
KEGG pathway sulg00780
Organism: Sulfurimonas lithotrophica (Prokaryotes > Bacteria > Campylobacterota > Sulfurimonas)
Projected from a reference pathway through KEGG orthologs, so not all of it need apply to this organism.
Class: Metabolism > Metabolism of cofactors and vitamins

Biotin biosynthesis, pimeloyl-ACP/CoA => biotin (module M00123, complete in this genome):
Step 1: Pimeloyl-[acyl-carrier protein] => 8-Amino-7-oxononanoate. Pimeloyl-[acyl-carrier protein] + L-Alanine <=> 8-Amino-7-oxononanoate + Acyl-carrier protein + CO2 (R10124, EC 2.3.1.47). Catalysed by 8-amino-7-oxononanoate synthase: FJR48_10950.
Step 2: New starting compound: Pimeloyl-CoA => 8-Amino-7-oxononanoate. Pimeloyl-CoA + L-Alanine <=> 8-Amino-7-oxononanoate + CoA + CO2 (R03210, EC 2.3.1.47). Catalysed by 8-amino-7-oxononanoate synthase: FJR48_10950.
Step 3: 8-Amino-7-oxononanoate => 7,8-Diaminononanoate. S-Adenosyl-L-methionine + 8-Amino-7-oxononanoate <=> S-Adenosyl-4-methylthio-2-oxobutanoate + 7,8-Diaminononanoate (R03231, EC 2.6.1.62). Catalysed by adenosylmethionine---8-amino-7-oxononanoate aminotransferase: FJR48_07070.
Step 4: 7,8-Diaminononanoate => Dethiobiotin. ATP + 7,8-Diaminononanoate + CO2 <=> ADP + Orthophosphate + Dethiobiotin (R03182, EC 6.3.3.3). Catalysed by dethiobiotin synthetase: bioD (FJR48_02690).
Step 5: Dethiobiotin => Biotin. Dethiobiotin + Sulfur donor + 2 S-Adenosyl-L-methionine + 2 e- + 2 H+ <=> Biotin + 2 L-Methionine + 2 5'-Deoxyadenosine (R01078, EC 2.8.1.6). Catalysed by biotin synthase: FJR48_00775.

Pimeloyl-ACP biosynthesis, BioC-BioH pathway, malonyl-ACP => pimeloyl-ACP (module M00572, partly present):
Step 1: Malonyl-[acyl-carrier protein] => Malonyl-[acp] methyl ester. S-Adenosyl-L-methionine + Malonyl-[acyl-carrier protein] <=> S-Adenosyl-L-homocysteine + Malonyl-[acp] methyl ester (R09543, EC 2.1.1.197). Catalysed by malonyl-CoA O-methyltransferase: FJR48_00180.
Step 2: Malonyl-[acp] methyl ester => 3-Ketoglutaryl-[acp] methyl ester. Malonyl-[acp] methyl ester + Malonyl-[acyl-carrier protein] <=> 3-Ketoglutaryl-[acp] methyl ester + CO2 + Acyl-carrier protein (R10115, EC 2.3.1.179, 2.3.1.41). Catalysed by 3-oxoacyl-[acyl-carrier-protein] synthase I: FJR48_10825, FJR48_10835; 3-oxoacyl-[acyl-carrier-protein] synthase II: FJR48_08715, FJR48_10855.
Step 3: 3-Ketoglutaryl-[acp] methyl ester => 3-Hydroxyglutaryl-[acp] methyl ester. 3-Ketoglutaryl-[acp] methyl ester + NADPH + H+ <=> 3-Hydroxyglutaryl-[acp] methyl ester + NADP+ (R10116, EC 1.1.1.100). Catalysed by 3-oxoacyl-[acyl-carrier protein] reductase: fabG (FJR48_08725), FJR48_10655, FJR48_10850.
Step 4: 3-Hydroxyglutaryl-[acp] methyl ester => Enoylglutaryl-[acp] methyl ester. 3-Hydroxyglutaryl-[acp] methyl ester <=> Enoylglutaryl-[acp] methyl ester + H2O (R10117, EC 4.2.1.59). Catalysed by 3-hydroxyacyl-[acyl-carrier-protein] dehydratase: fabZ (FJR48_03930), FJR48_10770.
Step 5: Enoylglutaryl-[acp] methyl ester => Glutaryl-[acp] methyl ester. Enoylglutaryl-[acp] methyl ester + NADPH + H+ <=> Glutaryl-[acp] methyl ester + NADP+ (R10118, EC 1.3.1.10). Catalysed by enoyl-[acyl-carrier protein] reductase I: fabI (FJR48_09615).
Step 6: Glutaryl-[acp] methyl ester => 3-Ketopimeloyl-[acp] methyl ester. Glutaryl-[acp] methyl ester + Malonyl-[acyl-carrier protein] <=> 3-Ketopimeloyl-[acp] methyl ester + CO2 + Acyl-carrier protein (R10119, EC 2.3.1.179, 2.3.1.41). Catalysed by 3-oxoacyl-[acyl-carrier-protein] synthase I: FJR48_10825, FJR48_10835; 3-oxoacyl-[acyl-carrier-protein] synthase II: FJR48_08715, FJR48_10855.
Step 7: 3-Ketopimeloyl-[acp] methyl ester => 3-Hydroxypimeloyl-[acp] methyl ester. 3-Ketopimeloyl-[acp] methyl ester + NADPH + H+ <=> 3-Hydroxypimeloyl-[acp] methyl ester + NADP+ (R10120, EC 1.1.1.100). Catalysed by 3-oxoacyl-[acyl-carrier protein] reductase: fabG, FJR48_10655, FJR48_10850.
Step 8: 3-Hydroxypimeloyl-[acp] methyl ester => Enoylpimeloyl-[acp] methyl ester. 3-Hydroxypimeloyl-[acp] methyl ester <=> Enoylpimeloyl-[acp] methyl ester + H2O (R10121, EC 4.2.1.59). Catalysed by 3-hydroxyacyl-[acyl-carrier-protein] dehydratase: fabZ, FJR48_10770.
Step 9: Enoylpimeloyl-[acp] methyl ester => Pimeloyl-[acyl-carrier protein] methyl ester. Enoylpimeloyl-[acp] methyl ester + NADPH + H+ <=> Pimeloyl-[acyl-carrier protein] methyl ester + NADP+ (R10122, EC 1.3.1.10). Catalysed by enoyl-[acyl-carrier protein] reductase I: fabI.
Step 10: Pimeloyl-[acyl-carrier protein] methyl ester => Pimeloyl-[acyl-carrier protein]. Reaction R09725. No gene is listed for this step.

Further reactions:
* 8-Amino-7-(carboxyamino)nonanoate => Dethiobiotin. 8-Amino-7-(carboxyamino)nonanoate + ATP <=> Dethiobiotin + ADP + Orthophosphate (R12934, EC 6.3.3.3). Catalysed by dethiobiotin synthetase: bioD.
* Biotin => Biotinyl-5'-AMP. ATP + Biotin <=> Diphosphate + Biotinyl-5'-AMP (R01074, EC 6.3.4.15). Catalysed by BirA family transcriptional regulator, biotin operon repressor / biotin---[acetyl-CoA-carboxylase] ligase: FJR48_04320.
* Biotinyl-5'-AMP => Holo-[carboxylase]. Biotinyl-5'-AMP + Apo-[carboxylase] <=> AMP + Holo-[carboxylase] (R05145, EC 6.3.4.15). Catalysed by BirA family transcriptional regulator, biotin operon repressor / biotin---[acetyl-CoA-carboxylase] ligase: FJR48_04320.

Modules complete in this genome:
* Biotin biosynthesis, pimeloyl-ACP/CoA => biotin (M00123)
